Organism: Microbacterium trichothecenolyticum. Proteins placed by automatic annotation (unreviewed entries).

Sub-pathway: (S)-allantoin from urate
Step 1 of 3: factor independent urate hydroxylase (EC 1.7.3.3). Genes: uox (RS82_01648, A0A0M2HFT9)
  urate + O2 + H2O = 5-hydroxyisourate + H2O2 [RHEA:21368]

Pathway: urate degradation (purine metabolism) in Microbacterium trichothecenolyticum.
